Oxidative phosphorylation in Pichia membranifaciens

Class: Energy metabolism. Proteins placed by automatic annotation (unreviewed entries).

Other members. Genes: PMKS-000203 (A0A1Q2YB27), PMKS-002738 (A0A1Q2YI81)
